Benzoate degradation in Campylobacter massiliensis
Subsystem of 2762557.3 (emmamglass/ProbioticsAndWomensHealth), a genome-scale metabolic model of Campylobacter massiliensis. It holds 3 reactions and 2 genes.
The model file names no subsystems; reactions are grouped by the subsystem or pathway that their identifiers have in BiGG, VMH, KEGG or MetaCyc, so a group may be only a fragment of its pathway.
Gene identifiers with a prefix, such as crx:CRECT_0743, appear to be sequence matches in KEGG and can belong to other species.

1. Catechol:oxygen 2,3-oxidoreductase(decyclizing) (rxn00587_c), EC 1.13.11.2
   Catechol + O2 → 2-Hydroxymuconic semialdehyde + H+  (cytosol)

2. 2-Hydroxymuconate semialdehyde:NAD+ 6-oxidoreductase (rxn01993_c), EC 1.2.1.32, 1.2.1.85
   2-Hydroxymuconic semialdehyde + H2O + NAD ⇌ 2-Hydroxymuconate + NADH + 2 H+  (cytosol)

3. 4-oxalocrotonate tautomerase (rxn02788_c), EC 5.3.2.-, 5.3.2.6
   2-Hydroxymuconate ⇌ 4-Oxalocrotonate  (cytosol)
   Genes: crx:CRECT_0743 or crx:CRECT_2212